A KEGG organism pathway
Organism: Pseudorhodobacter turbinis (Prokaryotes > Bacteria > Alphaproteobacteria > Pseudorhodobacter)
Projected from a reference pathway through KEGG orthologs, so not all of it need apply to this organism.

## Reaction sequence 1
(1) Hydroxyproline <=> cis-4-Hydroxy-D-proline (R03296, EC 5.1.1.8). Catalysed by 4-hydroxyproline epimerase: EOK75_17425.
(2) cis-4-Hydroxy-D-proline => 1-Pyrroline-4-hydroxy-2-carboxylate. cis-4-Hydroxy-D-proline + Acceptor <=> 1-Pyrroline-4-hydroxy-2-carboxylate + Reduced acceptor (R11428, EC 1.5.99.-). Catalysed by D-hydroxyproline dehydrogenase subunit gamma: EOK75_01940.
(3) 1-Pyrroline-4-hydroxy-2-carboxylate => 2,5-Dioxopentanoate. 1-Pyrroline-4-hydroxy-2-carboxylate + H2O <=> 2,5-Dioxopentanoate + Ammonia (R02280, EC 3.5.4.22). Catalysed by 1-pyrroline-4-hydroxy-2-carboxylate deaminase: EOK75_17385.
(4) 2,5-Dioxopentanoate => 2-Oxoglutarate. 2,5-Dioxopentanoate + NADP+ + H2O <=> 2-Oxoglutarate + NADPH + H+ (R00264, EC 1.2.1.26). Catalysed by 2,5-dioxopentanoate dehydrogenase: EOK75_17395.

## Further reactions
- D-Arginine => 5-Guanidino-2-oxopentanoate. D-Arginine + Acceptor + H2O <=> 5-Guanidino-2-oxopentanoate + Ammonia + Reduced acceptor (R11018, EC 1.4.99.6). Catalysed by D-arginine dehydrogenase: EOK75_17105.
- D-Ornithine <=> 5-Amino-2-oxopentanoic acid. D-Ornithine + 2-Oxo acid <=> 5-Amino-2-oxopentanoic acid + D-Amino acid (R02459, EC 2.6.1.21). Catalysed by D-alanine transaminase: EOK75_09015.
- D-Arginine <=> 5-Guanidino-2-oxopentanoate. D-Arginine + 2-Oxo acid <=> 5-Guanidino-2-oxopentanoate + D-Amino acid (R02924, EC 2.6.1.21). Catalysed by D-alanine transaminase: EOK75_09015.
- L-Alanine <=> D-Alanine (R00401, EC 5.1.1.1). Catalysed by alanine racemase: alr (EOK75_13770).
- D-Alanine <=> Pyruvate. D-Alanine + 2-Oxoglutarate <=> Pyruvate + D-Glutamate (R01148, EC 2.6.1.21). Catalysed by D-alanine transaminase: EOK75_09015.
- D-Alanine => D-Alanyl-D-alanine. ATP + 2 D-Alanine <=> ADP + Orthophosphate + D-Alanyl-D-alanine (R01150, EC 6.3.2.4). Catalysed by D-alanine-D-alanine ligase: EOK75_04505.
- D-Alanine <=> Pyruvate. D-Amino acid + Pyruvate <=> 2-Oxo acid + D-Alanine (R01344, EC 2.6.1.21). Catalysed by D-alanine transaminase: EOK75_09015.
- D-Glutamine => D-Glutamate. D-Glutamine + H2O <=> D-Glutamate + Ammonia (R01579, EC 3.5.1.2). Catalysed by phosphoribosylformylglycinamidine synthase subunit PurQ / glutaminase: purQ (EOK75_02875).
- D-Glutamate => UDP-N-acetylmuramoyl-L-alanyl-D-glutamate. ATP + UDP-N-acetylmuramoyl-L-alanine + D-Glutamate <=> ADP + Orthophosphate + UDP-N-acetylmuramoyl-L-alanyl-D-glutamate (R02783, EC 6.3.2.9). Catalysed by UDP-N-acetylmuramoylalanine--D-glutamate ligase: EOK75_04535.
- L-Glutamate <=> D-Glutamate (R00260, EC 5.1.1.3). Catalysed by glutamate racemase: murI (EOK75_13490).
- D-Phenylalanine => Phenylpyruvate. D-Phenylalanine + H2O + Quinone <=> Phenylpyruvate + Ammonia + Hydroquinone (R01374, EC 1.4.5.1). Catalysed by D-amino-acid dehydrogenase: EOK75_05055.
- D-Phenylalanine <=> Phenylpyruvate. D-Phenylalanine + 2-Oxoglutarate <=> Phenylpyruvate + D-Glutamate (R01582, EC 2.6.1.21). Catalysed by D-alanine transaminase: EOK75_09015.
- LL-2,6-Diaminoheptanedioate <=> meso-2,6-Diaminoheptanedioate (R02735, EC 5.1.1.7). Catalysed by diaminopimelate epimerase: EOK75_09125.
- meso-2,6-Diaminoheptanedioate => L-Lysine. meso-2,6-Diaminoheptanedioate <=> L-Lysine + CO2 (R00451, EC 4.1.1.20). Catalysed by diaminopimelate decarboxylase: lysA (EOK75_11215).
- D-Lysine => 6-Amino-2-oxohexanoate. D-Lysine + 2-Oxo acid <=> 6-Amino-2-oxohexanoate + D-Amino acid (R02851, EC 2.6.1.21). Catalysed by D-alanine transaminase: EOK75_09015.

This pathway is D-Amino acid metabolism - Pseudorhodobacter turbinis.
KEGG pathway pseb00470
Class: Metabolism > Metabolism of other amino acids
